DNA replication - Teichococcus cervicalis
KEGG pathway rcv03030
Organism: Teichococcus cervicalis (Prokaryotes > Bacteria > Alphaproteobacteria > Roseomonas)
Derived from the reference map by orthology, which does not show that the pathway is active here.
Class: Genetic Information Processing > Replication and repair

Genes:
* PFY06_19140: 3'-5' exonuclease [K02342; EC 2.7.7.7]
* dnaQ (PFY06_12325): DNA polymerase III subunit epsilon [K02342; EC 2.7.7.7]
* dnaE (PFY06_12470): DNA polymerase III subunit alpha [K02337; EC 2.7.7.7]
* PFY06_01420: DNA polymerase III subunit gamma/tau [K02343; EC 2.7.7.7]
* PFY06_09745: DNA polymerase III subunit delta' [K02341; EC 2.7.7.7]
* PFY06_03395: DNA polymerase III subunit chi [K02339; EC 2.7.7.7]
* dnaN (PFY06_03010): DNA polymerase III subunit beta [K02338; EC 2.7.7.7]
* PFY06_03715: replicative DNA helicase [K02314; EC 5.6.2.3]
* dnaG (PFY06_06320): DNA primase [K02316; EC 2.7.7.101]
* ssb (PFY06_10215): single-stranded DNA-binding protein [K03111]
* rnhA (PFY06_14905): ribonuclease HI [K03469; EC 3.1.26.4]
* PFY06_14850: ribonuclease HII [K03470; EC 3.1.26.4]
* polA (PFY06_00355): DNA polymerase I [K02335; EC 2.7.7.7]
* ligA (PFY06_06465): NAD-dependent DNA ligase LigA [K01972; EC 6.5.1.2]
